One subsystem of EMBL GEMs Sporomusa acidovorans Mol, a genome-scale metabolic model of Sporomusa acidovorans Mol: 22 reactions and 37 genes.
The model file names no subsystems; reactions are grouped by the subsystem or pathway that their identifiers have in BiGG, VMH, KEGG or MetaCyc, so a group may be only a fragment of its pathway.

- D-Erythrose 4-phosphate + H2O + Phosphoenolpyruvate => 2-Dehydro-3-deoxy-D-arabino-heptonate 7-phosphate + Phosphate in the cytosol. 3-deoxy-D-arabino-heptulosonate 7-phosphate synthetase (EC 2.5.1.54), encoded by WP_093793752.1 or WP_093793780.1.
- 2-Dehydro-3-deoxy-D-arabino-heptonate 7-phosphate => 3-Dehydroquinate + Phosphate in the cytosol. 3-dehydroquinate synthase (EC 4.2.3.4), encoded by WP_093795215.1.
- 3-Dehydroquinate => 3-Dehydroshikimate + H2O in the cytosol. 3-dehydroquinate dehydratase, irreversible (EC 4.2.1.10), encoded by WP_093791198.1.
- 3-Dehydroshikimate + H+ + Nicotinamide adenine dinucleotide phosphate - reduced <=> Nicotinamide adenine dinucleotide phosphate + Shikimate in the cytosol. Shikimate dehydrogenase (EC 1.1.1.282), encoded by WP_093795243.1.
- ATP + Shikimate => ADP + H+ + Shikimate 5-phosphate in the cytosol. Shikimate kinase (EC 2.7.1.71), encoded by WP_093795214.1.
- Phosphoenolpyruvate + Shikimate 5-phosphate <=> 5-O-(1-Carboxyvinyl)-3-phosphoshikimate + Phosphate in the cytosol. 3-phosphoshikimate 1-carboxyvinyltransferase (EC 2.5.1.19), encoded by WP_093791325.1.
- 5-O-(1-Carboxyvinyl)-3-phosphoshikimate => Chorismate + Phosphate in the cytosol. Chorismate synthase (EC 4.2.3.5), encoded by WP_093795211.1.
- Chorismate + L-Glutamine => Anthranilate + L-Glutamate + H+ + Pyruvate in the cytosol. Anthranilate synthase (EC 4.1.3.27), encoded by WP_093793823.1 or WP_093794967.1 or (WP_093793724.1 and WP_093793823.1) or (WP_093793823.1 and WP_093794967.1).
- Anthranilate + 5-Phospho-alpha-D-ribose 1-diphosphate => Diphosphate + N-(5-Phospho-D-ribosyl)anthranilate in the cytosol. Anthranilate phosphoribosyltransferase (EC 2.4.2.18), encoded by WP_093793729.1 or WP_093793823.1 or WP_093794967.1.
- N-(5-Phospho-D-ribosyl)anthranilate => 1-(2-Carboxyphenylamino)-1-deoxy-D-ribulose 5-phosphate in the cytosol. Phosphoribosylanthranilate isomerase (irreversible) (EC 5.3.1.24), encoded by WP_093793728.1.
- 1-(2-Carboxyphenylamino)-1-deoxy-D-ribulose 5-phosphate + H+ => C'-(3-Indolyl)-glycerol 3-phosphate + CO2 + H2O in the cytosol. Indole-3-glycerol-phosphate synthase (EC 4.1.1.48), encoded by WP_093793727.1.
- C'-(3-Indolyl)-glycerol 3-phosphate + L-Serine => Glyceraldehyde 3-phosphate + H2O + L-Tryptophan in the cytosol. Tryptophan synthase (indoleglycerol phosphate) (EC 4.2.1.20), encoded by WP_093793725.1 and WP_093793726.1.
- C'-(3-Indolyl)-glycerol 3-phosphate => Glyceraldehyde 3-phosphate + Indole in the cytosol. Tryptophan synthase (indoleglycerol phosphate) (EC 4.2.1.20), encoded by WP_093793725.1.
- Indole + L-Serine => H2O + L-Tryptophan in the cytosol. Tryptophan synthase (indole) (EC 4.2.1.20), encoded by WP_093793726.1.
- 2-Oxoglutarate + L-Phenylalanine <=> L-Glutamate + Phenylpyruvate in the cytosol. Phenylalanine transaminase (EC 2.6.1.9), encoded by WP_093791548.1 or WP_093793487.1 or WP_093793552.1 or WP_093793798.1 or WP_093793965.1 or WP_093794858.1 or WP_093795357.1 or WP_093795444.1 or WP_093795454.1 or WP_093796117.1 or WP_093796392.1.
- 2-Oxoglutarate + L-Tyrosine <=> 3-(4-Hydroxyphenyl)pyruvate + L-Glutamate in the cytosol. Tyrosine transaminase (EC 2.6.1.1, 2.6.1.5, 2.6.1.57), encoded by WP_093791548.1 or WP_093793487.1 or WP_093793552.1 or WP_093793798.1 or WP_093793965.1 or WP_093795357.1 or WP_093795444.1 or WP_093795454.1 or WP_093796117.1 or WP_093796392.1.
- 3-(4-Hydroxyphenyl)pyruvate + Coenzyme A + Ferredoxin (oxidized form 4:2) <=> CO2 + H+ + 4 Hydroxyphenylacetyl CoA C29H42N7O18P3S + Ferredoxin (reduced form 4:2) in the cytosol. Indolepyruvate ferredoxin oxidoreductase (hydroxyphenylpyvurate), encoded by (WP_093793401.1 and WP_093793402.1) or (WP_093793691.1 and WP_093793692.1 and WP_093795154.1 and WP_093796776.1).
- Coenzyme A + Phenylpyruvate + Ferredoxin (oxidized form 4:2) <=> CO2 + H+ + Phenylacetyl-CoA + Ferredoxin (reduced form 4:2) in the cytosol. Indolepyruvate ferredoxin oxidoreductase (phenylpyvurate), encoded by (WP_093793401.1 and WP_093793402.1) or (WP_093793691.1 and WP_093793692.1 and WP_093795154.1 and WP_093796776.1).
- Coenzyme A + Indolepyruvate + Ferredoxin (oxidized form 4:2) <=> CO2 + H+ + Ferredoxin (reduced form 4:2) + S-2-(indol-3-yl)acetyl-CoA in the cytosol. Indolepyruvate ferredoxin oxidoreductase, encoded by (WP_093793401.1 and WP_093793402.1) or (WP_093793691.1 and WP_093793692.1 and WP_093795154.1 and WP_093796776.1).
- Chorismate => Prephenate in the cytosol. Chorismate mutase (EC 5.4.99.5), encoded by WP_093791347.1 or WP_093793723.1 or WP_093793780.1 or WP_093795188.1.
- Nicotinamide adenine dinucleotide + Prephenate => 3-(4-Hydroxyphenyl)pyruvate + CO2 + Nicotinamide adenine dinucleotide - reduced in the cytosol. Prephenate dehydrogenase (EC 1.3.1.12), encoded by WP_093791325.1 or WP_093793751.1.
- H+ + Prephenate => CO2 + H2O + Phenylpyruvate in the cytosol. Prephenate dehydratase (EC 4.2.1.91), encoded by WP_093793723.1.

Genes: WP_093793729.1, WP_093793823.1, WP_093794967.1, WP_093793724.1, WP_093791347.1, WP_093793723.1, WP_093793780.1, WP_093795188.1, WP_093795211.1, WP_093793752.1, WP_093795215.1, WP_093791198.1, WP_093793727.1, WP_093793401.1, WP_093793402.1, WP_093793691.1, WP_093793692.1, WP_093795154.1, WP_093796776.1, WP_093791548.1, WP_093793487.1, WP_093793552.1, WP_093793798.1, WP_093793965.1, WP_093794858.1, WP_093795357.1, WP_093795444.1, WP_093795454.1, WP_093796117.1, WP_093796392.1, WP_093791325.1, WP_093793751.1, WP_093793728.1, WP_093795243.1, WP_093795214.1, WP_093793725.1, WP_093793726.1

Subsystem: Tyrosine, Tryptophan, and Phenylalanine Metabolism